One subsystem of EMBL GEMs Algoriphagus halophilus DSM 15292, a genome-scale metabolic model of Algoriphagus halophilus DSM 15292: 19 reactions and 15 genes.
The model file names no subsystems; reactions are grouped by the subsystem or pathway that their identifiers have in BiGG, VMH, KEGG or MetaCyc, so a group may be only a fragment of its pathway.

- H2O + (S)-3-Hydroxyisobutyryl-CoA => CoA + H+ + 3-Hydroxy-2-methylpropanoate in the cytosol. 3-hydroxyisobutyryl-CoA hydrolase (EC 3.1.2.4), no gene assigned.
- H+ + 2 Pyruvate => (S)-2-Acetolactate + CO2 in the cytosol. Acetolactate synthase (EC 2.2.1.6), encoded by WP_074225251.1 and WP_074226109.1.
- (R)-2,3-Dihydroxy-3-methylbutanoate + NADP+ <=> (S)-2-Acetolactate + H+ + NADPH in the cytosol. Ketol-acid reductoisomerase (2,3-dihydroxy-3-methylbutanoate) (EC 1.1.1.86), no gene assigned.
- O2 + 2 Isobutyryl-CoA => 2 H2O + 2 2-Methylprop-2-enoyl-CoA in the cytosol. Acyl CoA dehydrogenase  isobutyryl CoA (EC 1.3.99.2), encoded by WP_074225909.1 or WP_074226778.1.
- (R)-2,3-Dihydroxy-3-methylbutanoate => 3-Methyl-2-oxobutanoate + H2O in the cytosol. Dihydroxy-acid dehydratase (2,3-dihydroxy-3-methylbutanoate) (EC 4.2.1.9), encoded by WP_074225252.1 or WP_074226837.1.
- 3-Methyl-2-oxobutanoate + Acetyl-CoA + H2O => 3-Carboxy-3-hydroxy-4-methylpentanoate + CoA + H+ in the cytosol. 2-isopropylmalate synthase (EC 2.3.3.13), encoded by WP_074225246.1 or WP_074225249.1.
- 2-Isopropylmaleate + H2O <=> 3-Carboxy-3-hydroxy-4-methylpentanoate in the cytosol. 2-isopropylmalate hydratase (EC 4.2.1.33), encoded by WP_074225248.1 or (WP_074225247.1 and WP_074225248.1).
- H2O + NAD+ + L-Valine <=> 3-Methyl-2-oxobutanoate + H+ + NADH + Ammonium in the cytosol. Valine dehydrogenase (EC 1.4.1.23, 1.4.1.9), encoded by WP_074226697.1.
- 2-Oxoglutarate + L-Valine <=> 3-Methyl-2-oxobutanoate + L-Glutamate in the cytosol. Valine transaminase (EC 2.6.1.6), encoded by WP_074222965.1 or WP_074223686.1.
- 2-Oxoglutarate + L-Isoleucine <=> (S)-3-Methyl-2-oxopentanoate + L-Glutamate in the cytosol. Isoleucine transaminase (EC 2.6.1.42), encoded by WP_074222965.1 or WP_074223686.1.
- 2-Oxoglutarate + L-Leucine <=> 4-Methyl-2-oxopentanoate + L-Glutamate in the cytosol. Leucine transaminase (EC 2.6.1.67), encoded by WP_074222965.1 or WP_074223686.1.
- H2O + L-Leucine + NAD+ <=> 4-Methyl-2-oxopentanoate + H+ + NADH + Ammonium in the cytosol. L leucine dehydrogenase (EC 1.4.1.9), encoded by WP_074226697.1.
- 3-Carboxy-2-hydroxy-4-methylpentanoate + NAD+ => 3-Carboxy-4-methyl-2-oxopentanoate + H+ + NADH in the cytosol. 3-isopropylmalate dehydrogenase (EC 1.1.1.85), encoded by WP_074225245.1.
- 3-Carboxy-4-methyl-2-oxopentanoate + H+ => 4-Methyl-2-oxopentanoate + CO2 in the cytosol. 2-Oxo-4-methyl-3-carboxypentanoate decarboxylation (EC 1.1.1.85), encoded by WP_074225245.1 (can also be spontaneous).
- 3-Carboxy-2-hydroxy-4-methylpentanoate <=> 2-Isopropylmaleate + H2O in the cytosol. 3-isopropylmalate dehydratase (EC 4.2.1.33), encoded by WP_074225248.1 or (WP_074225247.1 and WP_074225248.1).
- L-Threonine => 2-Oxobutanoate + Ammonium in the cytosol. L-threonine deaminase (EC 4.3.1.19), encoded by WP_074226135.1.
- 2-Oxobutanoate + H+ + Pyruvate => (S)-2-Aceto-2-hydroxybutanoate + CO2 in the cytosol. 2-aceto-2-hydroxybutanoate synthase (EC 2.2.1.6), encoded by WP_074225251.1 and WP_074226109.1.
- (S)-2-Aceto-2-hydroxybutanoate + H+ + NADPH <=> (R)-2,3-Dihydroxy-3-methylpentanoate + NADP+ in the cytosol. Ketol-acid reductoisomerase (2-Acetolactate) (EC 1.1.1.86), no gene assigned.
- (R)-2,3-Dihydroxy-3-methylpentanoate => (S)-3-Methyl-2-oxopentanoate + H2O in the cytosol. Dihydroxy-acid dehydratase (2,3-dihydroxy-3-methylpentanoate) (EC 4.2.1.9), encoded by WP_074225252.1 or WP_074226837.1.

Genes: WP_074225251.1, WP_074226109.1, WP_074225909.1, WP_074226778.1, WP_074225252.1, WP_074226837.1, WP_074222965.1, WP_074223686.1, WP_074225245.1, WP_074225248.1, WP_074225247.1, WP_074225246.1, WP_074225249.1, WP_074226697.1, WP_074226135.1

Subsystem: Valine, leucine, and isoleucine metabolism